# interleukin-3 signaling pathway

Organism: Chinchilla lanigera
Source: Rat Genome Database Pathway Ontology annotations
Evidence codes: ISO sequence orthology

Interleukin-3 signaling plays important roles in the function of hematopoietic cells.

Genes annotated directly: ISO from PID (25):
Bcl2l1, Cebpb, Cish, Cnksr1, Csf2rb, Gab2, Grb2, Hdac1, Id1, Il3ra, Inpp5d, Jak2, Osm, Pik3ca, Pik3r1, Pim1, Prkaca, Prkacb, Ptpn11, Shc1, Srp9, Stat5a, Stat5b, Ywhag, Ywhaz

Identifier: PW:0000968
Synonyms: Il-3 signaling pathway
Parent terms: is a interleukin-3/interleukin-5/GM-CSF mediated signaling pathway
